Tricarboxylic acid cycle in Phenylobacterium kunshanense

Class: Carbohydrate metabolism. Proteins placed by automatic annotation (unreviewed entries).

Sub-pathway: isocitrate from oxaloacetate
Step 1 of 2: citrate synthase (unknown stereospecificity) (EC 2.3.3.16); citrate (Si)-synthase (EC 2.3.3.1). Genes: DJ019_14920 (A0A328BCP4), gltA (DJ019_02715, A0A328BPB8)
  oxaloacetate + acetyl-CoA + H2O = citrate + CoA + H(+) [RHEA:16845]
Step 2 of 2: aconitate hydratase (EC 4.2.1.3); 2-methylisocitrate dehydratase (EC 4.2.1.99). Genes: acnA (DJ019_07150, A0A328BML0)
  citrate = D-threo-isocitrate [RHEA:10336]
  (2S,3R)-3-hydroxybutane-1,2,3-tricarboxylate = 2-methyl-cis-aconitate + H2O [RHEA:17941]

Sub-pathway: succinate from succinyl-CoA (ligase route)
Step 1 of 1: succinate--CoA ligase (ADP-forming) (EC 6.2.1.5); succinate--CoA ligase (GDP-forming) (EC 6.2.1.4). Genes: sucD (DJ019_05970, A0A328BKF9)
  succinate + ATP + CoA = succinyl-CoA + ADP + phosphate [RHEA:17661]
  GTP + succinate + CoA = succinyl-CoA + GDP + phosphate [RHEA:22120]
Step 1 of 1: succinate--CoA ligase (ADP-forming) (EC 6.2.1.5); succinate--CoA ligase (GDP-forming) (EC 6.2.1.4); malate--CoA ligase (EC 6.2.1.9). Genes: sucC (DJ019_05975, A0A328BQW1)
  succinate + ATP + CoA = succinyl-CoA + ADP + phosphate [RHEA:17661]
  GTP + succinate + CoA = succinyl-CoA + GDP + phosphate [RHEA:22120]
  (S)-malate + ATP + CoA = (S)-malyl-CoA + ADP + phosphate [RHEA:26193]

Sub-pathway: fumarate from succinate (eukaryal route)
Step 1 of 1: succinate dehydrogenase (EC 1.3.5.1). Genes: DJ019_16900 (A0A328B7K1), DJ019_16905 (A0A328BAA6)
  a quinone + succinate = fumarate + a quinol [RHEA:40523]

Sub-pathway: (S)-malate from fumarate
Step 1 of 1: fumarate hydratase (EC 4.2.1.2). Genes: fumC (DJ019_11430, A0A328BI29)
  (S)-malate = fumarate + H2O [RHEA:12460]

Not placed at a step:
Other members. Genes: sdhD (DJ019_16910, A0A328BC47), DJ019_14915 (A0A328BF09)
